Organism: Manihot esculenta
Source: MapMan bin assignment (MapMan store resource 540)

Citrate shuttle (21):
LOC110599980 LOC110601852 LOC110602385 LOC110602440 LOC110602857 LOC110603083 LOC110604006 LOC110605522 LOC110611918 LOC110612217 LOC110612281 LOC110613519 LOC110616095 LOC110616328 LOC110616692 LOC110622885 LOC110626756 LOC110627404 LOC110629042 LOC110629152 LOC110630332

Acetyl-CoA generation (19):
LOC110599973, LOC110601666, LOC110601710, LOC110602122, LOC110602170, LOC110605154, LOC110605321, LOC110606044, LOC110608557, LOC110611476, LOC110611729, LOC110613842, LOC110614057, LOC110615708, LOC110617587, LOC110619369, LOC110619371, LOC110625772, LOC122721204

Acetyl-CoA carboxylation (18):
LOC110624081, accD, LOC110618459, LOC110625745, LOC110629025, LOC110630307, LOC110613833, LOC110620789, LOC110622637, LOC110607110, LOC110609438, LOC110627370, LOC110608585, LOC110607158, LOC110622282, LOC110610012, manes.08g161300, LOC110615649

Plastidial synthase (ptFAS) system (25):
LOC110600334 LOC110600842 LOC110600945 LOC110601652 LOC110602597 LOC110603024 LOC110603870 LOC110604121 LOC110611443 LOC110611815 LOC110612451 LOC110613680 LOC110615211 LOC110615569 LOC110617554 LOC110620102 LOC110621720 LOC110622959 LOC110628488 LOC110628890 LOC110629092 manes.02g007700 manes.13g015500 manes.s047300 manes.s080800

Mitochondrial synthase (mtFAS) system (10):
LOC110622169, LOC110626755, LOC110606257, LOC110630345, LOC110620795, LOC110614570, LOC110627505, LOC110629105, LOC110627022, LOC110627215

Endoplasmic reticulum-localized elongase (FAE) system (42):
LOC110600026 LOC110601029 LOC110602477 LOC110604027 LOC110605751 LOC110608931 LOC110608933 LOC110609377 LOC110610049 LOC110610811 LOC110610935 LOC110611803 LOC110611869 LOC110612872 LOC110614118 LOC110614776 LOC110614929 LOC110616085 LOC110616945 LOC110618209 LOC110618737 LOC110619378 LOC110622237 LOC110624009 LOC110624506
LOC110624840 LOC110625129 LOC110626057 LOC110626940 LOC110627401 LOC110627881 LOC110628343 LOC110628684 LOC110630372 LOC110630375 LOC110630445 LOC110630510 manes.02g219000 manes.17g101800 manes.s009300 manes.s009400 manes.s061500

Desaturation (29):
LOC110613368, LOC110620709, LOC110624941, LOC110619524, LOC110613276, LOC110619516, LOC110622513, LOC110608245, LOC110614353, LOC110626758, LOC110627502, LOC110617171, manes.s017400, LOC110620603, manes.04g050900, LOC110611781, LOC110629021, LOC110601667, LOC110623529, LOC110602690, LOC110620027, LOC110630015, LOC110613650, LOC110621802, LOC110613868,
LOC110627854, manes.08g129500, LOC110625673, manes.18g044000

Transport (8):
LOC110601498 LOC110618001 LOC110627270 LOC110617520 LOC110623443 LOC110623091 LOC110612082 LOC110621710

Degradation (37):
LOC110599828 LOC110599864 LOC110600067 LOC110600607 LOC110600764 LOC110601345 LOC110601730 LOC110602102 LOC110602582 LOC110603692 LOC110604715 LOC110607144 LOC110609079 LOC110609582 LOC110610289 LOC110610626 LOC110611094 LOC110611131 LOC110611409 LOC110611464 LOC110611736 LOC110614577 LOC110618680 LOC110618870 LOC110621130
LOC110622862 LOC110624461 LOC110627474 LOC110628026 LOC110628313 LOC110628500 LOC110628656 LOC110628699 LOC110629767 LOC110629776 LOC110630047 LOC110630830

MapMan bin: Lipid metabolism > fatty acid metabolism
Identifier: 5.1
Parent bin: Lipid metabolism
Child terms with annotated genes: Lipid metabolism > fatty acid metabolism > citrate shuttle (21); Lipid metabolism > fatty acid metabolism > acetyl-CoA generation (19); Lipid metabolism > fatty acid metabolism > acetyl-CoA carboxylation (18); Lipid metabolism > fatty acid metabolism > plastidial fatty acid synthase (ptFAS) system (25); Lipid metabolism > fatty acid metabolism > mitochondrial fatty acid synthase (mtFAS) system (10); Lipid metabolism > fatty acid metabolism > endoplasmic reticulum-localized fatty acid elongase (FAE) system (42); Lipid metabolism > fatty acid metabolism > fatty acid desaturation (29); Lipid metabolism > fatty acid metabolism > fatty acid transport (8); Lipid metabolism > fatty acid metabolism > fatty acid degradation (37)
